# Cysteine and methionine metabolism - Sulfurimonas sediminis
KEGG pathway ssei00270
Organism: Sulfurimonas sediminis (Prokaryotes > Bacteria > Campylobacterota > Sulfurimonas)
Projected from a reference pathway through KEGG orthologs, so not all of it need apply to this organism.
Class: Metabolism > Amino acid metabolism

[Cysteine biosynthesis, serine => cysteine (module M00021, complete in this genome)]
(1) L-Serine <=> O-Acetyl-L-serine. L-Serine + Acetyl-CoA <=> O-Acetyl-L-serine + CoA (R00586, EC 2.3.1.30). Catalysed by serine O-acetyltransferase: cysE (FJR45_06775).
(2) O-Acetyl-L-serine + Hydrogen sulfide => L-Cysteine. O-Acetyl-L-serine + Hydrogen sulfide <=> L-Cysteine + Acetate (R00897, EC 2.5.1.47). Catalysed by cysteine synthase: cysK (FJR45_10160).

[Methionine biosynthesis, aspartate => homoserine => methionine (module M00017, partly present)]
(1) L-Aspartate => 4-Phospho-L-aspartate. ATP + L-Aspartate <=> ADP + 4-Phospho-L-aspartate (R00480, EC 2.7.2.4). Catalysed by aspartate kinase: FJR45_09730.
(2) 4-Phospho-L-aspartate => L-Aspartate 4-semialdehyde. L-Aspartate 4-semialdehyde + Orthophosphate + NADP+ <=> 4-Phospho-L-aspartate + NADPH + H+ (R02291, EC 1.2.1.11). Catalysed by aspartate-semialdehyde dehydrogenase: FJR45_03715.
(3) L-Aspartate 4-semialdehyde <=> L-Homoserine. L-Homoserine + NAD+ <=> L-Aspartate 4-semialdehyde + NADH + H+ (R01773, EC 1.1.1.3). Catalysed by homoserine dehydrogenase: FJR45_10730. Alternatively: L-Homoserine + NADP+ <=> L-Aspartate 4-semialdehyde + NADPH + H+ (R01775, EC 1.1.1.3). Catalysed by homoserine dehydrogenase: FJR45_10730.
(4) L-Homoserine <=> O-Succinyl-L-homoserine. Succinyl-CoA + L-Homoserine <=> CoA + O-Succinyl-L-homoserine (R01777, EC 2.3.1.46). Catalysed by homoserine O-acetyltransferase/O-succinyltransferase: FJR45_08255.
(5) O-Succinyl-L-homoserine => L-Cystathionine. Reaction R03260. No gene is listed for this step.
(6) From the product of step 3: L-Homoserine => O-Phospho-L-homoserine. ATP + L-Homoserine <=> ADP + O-Phospho-L-homoserine (R01771, EC 2.7.1.39). Catalysed by homoserine kinase: FJR45_03895.
(7) O-Phospho-L-homoserine => L-Cystathionine. Reaction R13363. No gene is listed for this step.
(8) L-Cystathionine => L-Homocysteine. L-Cystathionine + H2O <=> L-Homocysteine + Ammonia + Pyruvate (R01286, EC 4.4.1.13). Catalysed by cysteine-S-conjugate beta-lyase: FJR45_09335.
(9) L-Homocysteine => L-Methionine. 5-Methyltetrahydrofolate + L-Homocysteine <=> Tetrahydrofolate + L-Methionine (R00946, EC 2.1.1.13). Catalysed by 5-methyltetrahydrofolate--homocysteine methyltransferase: metH (FJR45_11975). Alternatively: 5-Methyltetrahydropteroyltri-L-glutamate + L-Homocysteine <=> Tetrahydropteroyltri-L-glutamate + L-Methionine (R04405, EC 2.1.1.14). Catalysed by 5-methyltetrahydropteroyltriglutamate--homocysteine methyltransferase: metE (FJR45_05900).

[Methionine degradation (module M00035, partly present)]
(1) L-Methionine => S-Adenosyl-L-methionine. Orthophosphate + Diphosphate + S-Adenosyl-L-methionine <=> ATP + L-Methionine + H2O (R00177, EC 2.5.1.6). Catalysed by S-adenosylmethionine synthetase: FJR45_02770.
(2) S-Adenosyl-L-methionine => S-Adenosyl-L-homocysteine. S-Adenosyl-L-methionine + DNA cytosine <=> S-Adenosyl-L-homocysteine + 5-Methylcytosine in DNA (R04858, EC 2.1.1.37). Catalysed by DNA (cytosine-5)-methyltransferase 1: FJR45_00620, dcm (FJR45_06645).
(3) S-Adenosyl-L-homocysteine => L-Homocysteine. Reaction R00192. No gene is listed for this step.
(4) L-Serine + L-Homocysteine => L-Cystathionine. Reaction R01290. No gene is listed for this step.

[Further reactions]
- S-Adenosylmethioninamine => 5'-Methylthioadenosine. S-Adenosylmethioninamine + Putrescine <=> 5'-Methylthioadenosine + Spermidine (R01920, EC 2.5.1.16). Catalysed by spermidine synthase: FJR45_12045.
- 5'-Methylthioadenosine => 5-Methylthio-D-ribose. 5'-Methylthioadenosine + H2O <=> Adenine + 5-Methylthio-D-ribose (R01401, EC 3.2.2.9). Catalysed by adenosylhomocysteine/aminodeoxyfutalosine nucleosidase: FJR45_08600.
- 5'-Methylthioadenosine => S-Methyl-5-thio-D-ribose 1-phosphate. 5'-Methylthioadenosine + Orthophosphate <=> Adenine + S-Methyl-5-thio-D-ribose 1-phosphate (R01402, EC 2.4.2.28). Catalysed by purine-nucleoside/S-methyl-5'-thioadenosine phosphorylase / adenosine deaminase: pgeF (FJR45_09345).
- S-Adenosyl-L-homocysteine => S-Ribosyl-L-homocysteine. S-Adenosyl-L-homocysteine + H2O <=> S-Ribosyl-L-homocysteine + Adenine (R00194, EC 3.2.2.9). Catalysed by adenosylhomocysteine/aminodeoxyfutalosine nucleosidase: FJR45_08600.
- S-Ribosyl-L-homocysteine => L-Homocysteine. S-Ribosyl-L-homocysteine <=> (S)-4,5-Dihydroxypentane-2,3-dione + L-Homocysteine (R01291, EC 4.4.1.21). Catalysed by S-ribosylhomocysteine lyase: luxS (FJR45_10920).
- Methanethiol => L-Methionine. O-Acetyl-L-homoserine + Methanethiol <=> L-Methionine + Acetate (R00651, EC 2.5.1.49). Catalysed by O-acetylhomoserine (thiol)-lyase: FJR45_08250, FJR45_10000.
- L-Homoserine => O-Acetyl-L-homoserine. Acetyl-CoA + L-Homoserine <=> CoA + O-Acetyl-L-homoserine (R01776, EC 2.3.1.31). Catalysed by homoserine O-acetyltransferase/O-succinyltransferase: FJR45_08255.
- O-Acetyl-L-homoserine => L-Homocysteine. O-Acetyl-L-homoserine + Hydrogen sulfide <=> L-Homocysteine + Acetate (R01287, EC 2.5.1.49). Catalysed by O-acetylhomoserine (thiol)-lyase: FJR45_08250, FJR45_10000.
- O-Acetyl-L-homoserine => L-Homocysteine. O-Acetyl-L-homoserine + Thiosulfate + Thioredoxin + H+ <=> L-Homocysteine + Sulfite + Thioredoxin disulfide + Acetate (R02026). Catalysed by O-acetylhomoserine (thiol)-lyase: FJR45_08250, FJR45_10000.
- 2-Oxobutanoate <=> (S)-2-Aminobutanoate. (S)-2-Aminobutanoate + 2-Oxoglutarate <=> 2-Oxobutanoate + L-Glutamate (R10991, EC 2.6.1.42). Catalysed by branched-chain amino acid aminotransferase: FJR45_10535.
- L-Cysteine <=> Pyruvate. L-Cysteine + H2O <=> Hydrogen sulfide + Pyruvate + Ammonia (R00782, EC 4.4.1.13). Catalysed by cysteine-S-conjugate beta-lyase: FJR45_09335.
- 3-Sulfino-L-alanine => 3-Sulfinylpyruvate. 3-Sulfino-L-alanine + 2-Oxoglutarate <=> 3-Sulfinylpyruvate + L-Glutamate (R02619, EC 2.6.1.1). Catalysed by aspartate aminotransferase: FJR45_06780.
- L-Cysteine <=> Mercaptopyruvate. L-Cysteine + 2-Oxoglutarate <=> Mercaptopyruvate + Glutamate (R00896, EC 2.6.1.1). Catalysed by aspartate aminotransferase: FJR45_06780.
- L-Cysteate <=> 3-Sulfopyruvate. L-Cysteate + 2-Oxoglutarate <=> 3-Sulfopyruvate + L-Glutamate (R02433, EC 2.6.1.1). Catalysed by aspartate aminotransferase: FJR45_06780.
- L-Cystine => Thiocysteine. L-Cystine + H2O <=> Pyruvate + Ammonia + Thiocysteine (R02408, EC 4.4.1.13). Catalysed by cysteine-S-conjugate beta-lyase: FJR45_09335.
- 3-Phosphonooxypyruvate <=> 3-Phospho-D-glycerate. 3-Phospho-D-glycerate + NAD+ <=> 3-Phosphonooxypyruvate + NADH + H+ (R01513, EC 1.1.1.95). Catalysed by D-3-phosphoglycerate dehydrogenase / 2-oxoglutarate reductase: FJR45_04615.
- O-Phospho-L-serine => L-Cysteine. O-Phospho-L-serine + Hydrogen sulfide <=> L-Cysteine + Orthophosphate (R07274, EC 2.5.1.47). Catalysed by cysteine synthase: cysK.
- (2R)-3-Sulfolactate <=> 3-Sulfopyruvate. (2R)-3-Sulfolactate + NAD+ <=> 3-Sulfopyruvate + NADH + H+ (R07136, EC 1.1.1.37). Catalysed by malate dehydrogenase: mdh (FJR45_06500).

[Modules complete in this genome]
- Cysteine biosynthesis, serine => cysteine (M00021)
